L-lysine biosynthesis via DAP pathway in Candidatus Pantoea edessiphila

Class: Amino-acid biosynthesis. Proteins placed by automatic annotation (unreviewed entries).

Sub-pathway: (S)-tetrahydrodipicolinate from L-aspartate
Step 1 of 4: aspartate kinase (EC 2.7.2.4). Genes: CRV10_01610 (A0A2P5SW37)
  L-aspartate + ATP = 4-phospho-L-aspartate + ADP [RHEA:23776]
Step 1 of 4: aspartate kinase (EC 2.7.2.4); homoserine dehydrogenase (EC 1.1.1.3). Genes: CRV10_01875 (A0A2P5SW75)
  L-aspartate + ATP = 4-phospho-L-aspartate + ADP [RHEA:23776]
  L-homoserine + NAD(+) = L-aspartate 4-semialdehyde + NADH + H(+) [RHEA:15757]
  L-homoserine + NADP(+) = L-aspartate 4-semialdehyde + NADPH + H(+) [RHEA:15761]
Step 2 of 4: aspartate-semialdehyde dehydrogenase (EC 1.2.1.11). Genes: asd (CRV10_02480, A0A2P5SVY0)
  L-aspartate 4-semialdehyde + phosphate + NADP(+) = 4-phospho-L-aspartate + NADPH + H(+) [RHEA:24284]
Step 3 of 4: 4-hydroxy-tetrahydrodipicolinate synthase (EC 4.3.3.7). Genes: dapA (CRV10_00285, A0A2P5SWK3)
  L-aspartate 4-semialdehyde + pyruvate = (2S,4S)-4-hydroxy-2,3,4,5-tetrahydrodipicolinate + H2O + H(+) [RHEA:34171]
Step 4 of 4: 4-hydroxy-tetrahydrodipicolinate reductase (EC 1.17.1.8). Genes: dapB (CRV10_01930, A0A2P5SW92)
  (S)-2,3,4,5-tetrahydrodipicolinate + NAD(+) + H2O = (2S,4S)-4-hydroxy-2,3,4,5-tetrahydrodipicolinate + NADH + H(+) [RHEA:35323]
  (S)-2,3,4,5-tetrahydrodipicolinate + NADP(+) + H2O = (2S,4S)-4-hydroxy-2,3,4,5-tetrahydrodipicolinate + NADPH + H(+) [RHEA:35331]

Sub-pathway: LL-2,6-diaminopimelate from (S)-tetrahydrodipicolinate (succinylase route)
Step 1 of 3: 2,3,4,5-tetrahydropyridine-2,6-dicarboxylate N-succinyltransferase (EC 2.3.1.117). Genes: dapD (CRV10_02130, A0A2P5SWA0)
  (S)-2,3,4,5-tetrahydrodipicolinate + succinyl-CoA + H2O = (S)-2-succinylamino-6-oxoheptanedioate + CoA [RHEA:17325]
Step 2 of 3: succinyldiaminopimelate transaminase (EC 2.6.1.17); acetylornithine transaminase (EC 2.6.1.11). Genes: argD (CRV10_01000, A0A2P5SWU7)
  N-succinyl-(2S,6S)-2,6-diaminopimelate + 2-oxoglutarate = (S)-2-succinylamino-6-oxoheptanedioate + L-glutamate [RHEA:11960]
  N(2)-acetyl-L-ornithine + 2-oxoglutarate = N-acetyl-L-glutamate 5-semialdehyde + L-glutamate [RHEA:18049]
Step 3 of 3: succinyl-diaminopimelate desuccinylase (EC 3.5.1.18). Genes: dapE (CRV10_00300, A0A2P5SWK2)
  N-succinyl-(2S,6S)-2,6-diaminopimelate + H2O = (2S,6S)-2,6-diaminopimelate + succinate [RHEA:22608]

Sub-pathway: DL-2,6-diaminopimelate from LL-2,6-diaminopimelate
Step 1 of 1: diaminopimelate epimerase (EC 5.1.1.7). Genes: dapF (CRV10_03425, A0A2P5SVC3)
  (2S,6S)-2,6-diaminopimelate = meso-2,6-diaminopimelate [RHEA:15393]

Sub-pathway: L-lysine from DL-2,6-diaminopimelate
Step 1 of 1: diaminopimelate decarboxylase (EC 4.1.1.20). Genes: lysA (CRV10_02925, A0A2P5SVP8)
  meso-2,6-diaminopimelate + H(+) = L-lysine + CO2 [RHEA:15101]
